Protein ubiquitination in Candida dubliniensis CD36

Class: Protein modification. Proteins placed by automatic annotation (unreviewed entries).

Other members. Genes: Cd36_06920 (B9W8C8), Cd36_17950 (B9WB02), Cd36_22630 (B9WCC0), Cd36_80280 (B9WD09), Cd36_82410 (B9WDL2), Cd36_84950 (B9WE87), Cd36_86470 (B9WEN1), Cd36_87390 (B9WEX2), Cd36_42830 (B9WFZ1), Cd36_42840 (B9WFZ2), Cd36_44880 (B9WGI1), Cd36_50240 (B9WGW7), Cd36_61890 (B9WIP3), Cd36_64540 (B9WJA0), Cd36_31960 (B9WM53)
